Pathway: Peroxisome - Peribacillus frigoritolerans
KEGG pathway pfri04146
Organism: Peribacillus frigoritolerans (Prokaryotes > Bacteria > Bacilli > Peribacillus)
Derived from the reference map by orthology, which does not show that the pathway is active here.
Class: Cellular Processes > Transport and catabolism

[Genes]
  L8956_23925: CoA transferase [K01796; EC 5.1.99.4]
  L8956_06160: fatty acid--CoA ligase family protein [K01897; EC 6.2.1.3]
  L8956_07250: long-chain fatty acid--CoA ligase [K01897; EC 6.2.1.3]
  L8956_10180: long-chain fatty acid--CoA ligase [K01897; EC 6.2.1.3]
  L8956_10210: long-chain fatty acid--CoA ligase [K01897; EC 6.2.1.3]
  L8956_10560: long-chain-fatty-acid--CoA ligase [K01897; EC 6.2.1.3]
  L8956_11550: long-chain fatty acid--CoA ligase [K01897; EC 6.2.1.3]
  L8956_18530: long-chain-fatty-acid--CoA ligase [K01897; EC 6.2.1.3]
  icd (L8956_18780): NADP-dependent isocitrate dehydrogenase [K00031; EC 1.1.1.42]
  L8956_11940: hydroxymethylglutaryl-CoA lyase [K01640; EC 4.1.3.4]
  L8956_12360: hydroxymethylglutaryl-CoA lyase [K01640; EC 4.1.3.4]
  L8956_05760: catalase family peroxidase [K03781; EC 1.11.1.6]
  katA (L8956_24070): catalase KatA [K03781; EC 1.11.1.6]
  L8956_25140: catalase [K03781; EC 1.11.1.6]
  L8956_26345: catalase [K03781; EC 1.11.1.6]
  L8956_05605: superoxide dismutase family protein [K04565; EC 1.15.1.1]
  L8956_16380: superoxide dismutase [K04564; EC 1.15.1.1]
  sodA (L8956_17155): superoxide dismutase SodA [K04564; EC 1.15.1.1]
